# Amino acid metabolism > degradation > threonine > threonine aldolase

Organism: Brachypodium distachyon
Source: MapMan bin assignment (PLAZA 5.0)

Genes assigned to this bin (1):
- LOC100842610 (probable low-specificity L-threonine aldolase 2)

Identifier: 4.2.5.1
Parent bin: Amino acid metabolism > degradation > threonine
